Toxoplasmosis - Heterocephalus glaber (naked mole-rat)
KEGG pathway hgl05145
Organism: Heterocephalus glaber (naked mole-rat) (Eukaryotes > Animals > Mammals > Rodents)
Projected from a reference pathway through KEGG orthologs, so not all of it need apply to this organism.
Class: Human Diseases > Infectious disease: parasitic

Interactions and regulation (reference wiring, genes placed by orthology):
* Key: -> activation, -| inhibition, => induced expression, =| repressed expression, --- binding, -+- dissociation, ..> indirect effect, -/- lost interaction, ... state change.
* Ifng --- Ifngr1/Ifngr2
* Ifngr1/Ifngr2 --- Jak1/Jak2
* Jak1/Jak2 -> Stat1 (phosphorylation)
* Stat1 -> Ciita
* Stat1 => Irgm; Nos2
* Ciita => 101697345 [MHC2] group (101697345 [MHC2], 101698463 [MHC2], 101698840 [MHC2], 101700274 [MHC2], 101701356 [MHC2], 101702636 [MHC2], 101703821 [MHC2], BLA-DQA1, 101705012 [MHC2], 101705375 [MHC2], 101706010 [MHC2], 101706353 [MHC2])
* Ly96 --- Tlr4
* Tlr4 -> Myd88
* Myd88 -> Irak1/Irak4
* Irak1/Irak4 -> Traf6
* Traf6 -> the complex of Tab1/Tab2 + Map3k7
* 101724631 [TLR11] -> Myd88
* Socs1 -| Jak1/Jak2 (binding/association)
* Lamc1 group (Lamc1, Lamb1, Lama1, Lama2, Lama5, Lama3, Lama4, Lamb2, Lamb3, Lamb4, Lamc2, Lamc3) --- Itga6/Itgb1
* Hspa1l group (Hspa1l, Hspa1a, Hspa6, Hspa8) --- Tlr2
* Tlr2 -> Myd88
* Map3k7 -> Map2k3/Map2k6; Chuk/Ikbkb/Ikbkg (phosphorylation)
* Map3k7 -> Mapk9/Mapk10/Mapk8; Mapk3/Mapk1 (phosphorylation, indirect effect)
* Map2k3/Map2k6 -> Mapk11 group (Mapk11, Mapk12, Mapk13, Mapk14) (phosphorylation)
* Chuk/Ikbkb/Ikbkg phosphorylates Nfkbia/Nfkbib
* Nfkbia/Nfkbib -+- Nfkb1/Rela
* Nfkb1/Rela => Nos2; Il12a/Il12b; Tnf; Bcl2/Bcl2l1/101720105 [BCL2L1]; Birc2 group (Birc2, Birc3, Xiap, Birc7)
* Birc2 group -| Casp9; Casp3/LOC101696390/101723884 [CASP3]
* Casp9 -> Casp3/LOC101696390/101723884 [CASP3]
* Tnf --- Tnfrsf1a
* Tnfrsf1a -> Casp8 (indirect effect)
* Casp8 -> Casp3/LOC101696390/101723884 [CASP3]
* Cd40lg --- Cd40
* Cd40 => Il12a/Il12b (indirect effect)
* Gnai2 group (Gnai2, Gnai1, Gnai3, Gnao1) -> Pik3cg/Pik3r6/Pik3r5 (indirect effect)
* Pik3cg/Pik3r6/Pik3r5 -> Pdpk1 via Phosphatidylinositol-3,4,5-trisphosphate
* Pdpk1 -> Akt1/Akt3/Akt2 (phosphorylation)
* Akt1/Akt3/Akt2 -| Bad (phosphorylation)
* Cycs group (Cycs, 101697060 [CYC], 101698192 [CYC], 101700356 [CYC], 101704529 [CYC], 101704956 [CYC], 101706454 [CYC], 101711005 [CYC], 101713105 [CYC], 101721536 [CYC], 101723798 [CYC], 101724567 [CYC]) -> Casp9
* Ppif -> Ccr5
* Ccr5 -> Gnai2 group
* Gnai2 group => Il12a/Il12b (indirect effect)
* Alox5 is linked to Lipoxin A4 (relation type not given)
* Il10 --- Il10ra/Il10rb
* Il10ra/Il10rb --- Jak1/Tyk2
* Jak1/Tyk2 -> Stat3 (phosphorylation)
* Stat3 =| Il12a/Il12b (indirect effect)

Genes:
* Alox5 (101700210): arachidonate 5-lipoxygenase [K00461; EC 1.13.11.34]
* Bad (101726042): BCL2 associated agonist of cell death [K02158]
* Bcl2 (101701667): BCL2, apoptosis regulator [K02161]
* LOC101696390 (101696390): caspase-3 [K02187; EC 3.4.22.56]
* Casp3 (101712867): caspase 3 [K02187; EC 3.4.22.56]
* 101723884: caspase-3-like [K02187; EC 3.4.22.56]
* Nfkb1 (101696485): nuclear factor kappa B subunit 1 [K02580]
* Nfkbib (101717375): NFKB inhibitor beta [K02581]
* Tnf (101718432): tumor necrosis factor [K03156]
* Tnfrsf1a (101698980): TNF receptor superfamily member 1A [K03158]
* Cd40 (101715501): CD40 molecule [K03160]
* Cd40lg (101700616): CD40 ligand [K03161]
* Traf6 (101697126): TNF receptor associated factor 6 [K03175; EC 2.3.2.27]
* Hspa1l (101699805): heat shock 70 kDa protein 1-like [K03283]
* Hspa1a (101700637): heat shock 70 kDa protein 1B [K03283]
* Hspa6 (101701238): heat shock protein family A (Hsp70) member 6 [K03283]
* Hspa8 (101708313): heat shock protein family A (Hsp70) member 8 [K03283]
* Ccr5 (101723738): C-C motif chemokine receptor 5 [K04180]
* Mapk3 (101702687): mitogen-activated protein kinase 3 [K04371; EC 2.7.11.24]
* Mapk1 (101706099): mitogen-activated protein kinase 1 [K04371; EC 2.7.11.24]
* Casp8 (101702773): caspase 8 [K04398; EC 3.4.22.61]
* Casp9 (101702898): caspase 9 [K04399; EC 3.4.22.62]
* Tab1 (101696480): TGF-beta activated kinase 1 (MAP3K7) binding protein 1 [K04403]
* Tab2 (101698406): TGF-beta activated kinase 1/MAP3K7 binding protein 2 [K04404]
* Map3k7 (101718269): mitogen-activated protein kinase kinase kinase 7 [K04427; EC 2.7.11.25]
* Map2k3 (101718318): mitogen-activated protein kinase kinase 3 [K04432; EC 2.7.12.2]
* Map2k6 (101703028): mitogen-activated protein kinase kinase 6 [K04433; EC 2.7.12.2]
* Mapk9 (101698286): mitogen-activated protein kinase 9 [K04440; EC 2.7.11.24]
* Mapk10 (101712980): mitogen-activated protein kinase 10 [K04440; EC 2.7.11.24]
* Mapk8 (101715259): mitogen-activated protein kinase 8 [K04440; EC 2.7.11.24]
* Mapk11 (101705370): mitogen-activated protein kinase 11 [K04441; EC 2.7.11.24]
* Mapk12 (101706002): mitogen-activated protein kinase 12 [K04441; EC 2.7.11.24]
* Mapk13 (101715692): mitogen-activated protein kinase 13 [K04441; EC 2.7.11.24]
* Mapk14 (106007524): mitogen-activated protein kinase 14 [K04441; EC 2.7.11.24]
* Jak2 (101717708): Janus kinase 2 [K04447; EC 2.7.10.2]
* Akt1 (101700695): AKT serine/threonine kinase 1 [K04456; EC 2.7.11.1]
* Akt3 (101701289): AKT serine/threonine kinase 3 [K04456; EC 2.7.11.1]
* Akt2 (101719164): AKT serine/threonine kinase 2 [K04456; EC 2.7.11.1]
* Chuk (101719306): conserved helix-loop-helix ubiquitous kinase [K04467; EC 2.7.11.10]
* Gnao1 (101723580): G protein subunit alpha o1 [K04534]
* Bcl2l1 (101713410): BCL2 like 1 [K04570]
* 101720105: bcl-2-like protein 1 [K04570]
* Gnai2 (101698645): G protein subunit alpha i2 [K04630]
* Gnai1 (101702965): G protein subunit alpha i1 [K04630]
* Gnai3 (101703043): G protein subunit alpha i3 [K04630]
* Ifng (101700722): interferon gamma [K04687]
* Stat3 (101721899): signal transducer and activator of transcription 3 [K04692]
* Socs1 (101723330): suppressor of cytokine signaling 1 [K04694]
* Xiap (101715865): X-linked inhibitor of apoptosis [K04725; EC 2.3.2.27]
* Myd88 (101712637): myeloid differentiation primary response 88 [K04729]
* Irak1 (101699021): interleukin 1 receptor associated kinase 1 [K04730; EC 2.7.11.1]
* Irak4 (101698190): interleukin 1 receptor associated kinase 4 [K04733; EC 2.7.11.1]
* Nfkbia (101709256): NFKB inhibitor alpha [K04734]
* Rela (101716738): RELA proto-oncogene, NF-kB subunit [K04735]
* Ifngr1 (101709169): interferon gamma receptor 1 [K05132]
* Ifngr2 (101724858): interferon gamma receptor 2 [K05133]
* Il10ra (101706532): interleukin 10 receptor subunit alpha [K05134]
* Il10rb (101723546): interleukin 10 receptor subunit beta [K05135]
* Ly96 (101722147): lymphocyte antigen 96 [K05400]
* Il12a (101701392): interleukin 12A [K05406]
* Il12b (101701309): interleukin 12B [K05425]
* Il10 (101708273): interleukin 10 [K05443]
* Lamc1 (101720256): laminin, gamma 1 [K05635]
* Lamb1 (101700233): laminin, beta 1 [K05636]
* Lama1 (101717328): laminin, alpha 1/2 [K05637]
* Lama2 (101725515): laminin, alpha 1/2 [K05637]
* Itgb1 (101711253): integrin subunit beta 1 [K05719]
* Lama5 (101708732): laminin, alpha 3/5 [K06240]
* Lama3 (101709176): laminin, alpha 3/5 [K06240]
* Lama4 (101716530): laminin, alpha 4 [K06241]
* Lamb2 (101706277): laminin, beta 2 [K06243]
* Lamb3 (101713053): laminin, beta 3 [K06244]
* Lamb4 (101699161): laminin, beta 4 [K06245]
* Lamc2 (101719910): laminin, gamma 2 [K06246]
* Lamc3 (101697108): laminin, gamma 3 [K06247]
* Pdpk1 (101709940): 3-phosphoinositide dependent protein kinase 1 [K06276; EC 2.7.11.1]
* Itga6 (101705215): integrin subunit alpha 6 [K06485]
* 101697345: HLA class II histocompatibility antigen, DP beta 1 chain [K06752]
* 101698463: HLA class II histocompatibility antigen, DP alpha 1 chain [K06752]
* 101698840: HLA class II histocompatibility antigen, DO alpha chain [K06752]
* 101700274: HLA class II histocompatibility antigen, DM alpha chain [K06752]
* 101701356: HLA class II histocompatibility antigen, DM beta chain [K06752]
* 101702636: HLA class II histocompatibility antigen, DO beta chain [K06752]
* 101703821: HLA class II histocompatibility antigen, DQ beta 1 chain-like [K06752]
* BLA-DQA1 (101704667): HLA class II histocompatibility antigen, DQ alpha 1 chain [K06752]
* 101705012: HLA class II histocompatibility antigen, DRB1-4 beta chain [K06752]
* 101705375: HLA class II histocompatibility antigen, DRB1-13 beta chain-like [K06752]
* 101706010: HLA class II histocompatibility antigen, DRB1-15 beta chain-like [K06752]
* 101706353: HLA class II histocompatibility antigen, DR alpha chain [K06752]
* Ikbkb (101711077): inhibitor of nuclear factor kappa B kinase subunit beta [K07209; EC 2.7.11.10]
* Ikbkg (101712077): inhibitor of nuclear factor kappa B kinase subunit gamma [K07210]
* Ciita (101721690): class II major histocompatibility complex transactivator [K08060; EC 2.7.11.1]
* 101697060: cytochrome c [K08738]
* 101698192: cytochrome c [K08738]
* 101700356: cytochrome c [K08738]
* 101704529: cytochrome c [K08738]
* 101704956: cytochrome c [K08738]
* 101706454: cytochrome c [K08738]
* 101711005: cytochrome c [K08738]
* 101713105: cytochrome c [K08738]
* Cycs (101718508): cytochrome c [K08738]
* 101721536: cytochrome c [K08738]
* 101723798: cytochrome c [K08738]
* 101724567: cytochrome c [K08738]
* Ppif (101709131): peptidylprolyl isomerase F [K09565; EC 5.2.1.8]
* Tlr2 (101724657): toll like receptor 2 [K10159]
* Tlr4 (101715916): toll like receptor 4 [K10160]
* Jak1 (101710283): Janus kinase 1 [K11217; EC 2.7.10.2]
* Tyk2 (101715782): tyrosine kinase 2 [K11219; EC 2.7.10.2]
* Stat1 (101718902): signal transducer and activator of transcription 1 [K11220]
* Ldlr (101703463): low density lipoprotein receptor [K12473]
* Nos2 (101699617): nitric oxide synthase 2 [K13241; EC 1.14.13.39]
* Tgfb1 (101704230): transforming growth factor beta 1 [K13375]
* Tgfb2 (101707457): transforming growth factor beta 2 [K13376]
* Tgfb3 (101712904): transforming growth factor beta 3 [K13377]
* Irgm (101707512): immunity-related GTPase family M protein [K14139; EC 3.6.5.-]
* 101724631: toll-like receptor 11 [K14142]
* Birc2 (101718804): baculoviral IAP repeat containing 2 [K16060]
* Birc3 (101719143): baculoviral IAP repeat containing 3 [K16060]
* Birc7 (101709798): baculoviral IAP repeat containing 7 [K16061]
* Pik3cg (101707055): phosphatidylinositol-4,5-bisphosphate 3-kinase catalytic subunit gamma [K21289; EC 2.7.1.153]
* Pik3r6 (101721410): phosphoinositide-3-kinase regulatory subunit 6 [K21290]
* Pik3r5 (101721762): phosphoinositide-3-kinase regulatory subunit 5 [K21290]
